# Solute transport > carrier-mediated transport > APC superfamily > AAAP family

Organism: Hordeum vulgare
Source: MapMan bin assignment (PLAZA 5.0)

Solute transport > carrier-mediated transport > APC superfamily > AAAP family > amino acid transporter (AAP) (19):
- Horvu_MOREX_1H01G411800
- Horvu_MOREX_2H01G367300
- Horvu_MOREX_2H01G491200
- Horvu_MOREX_2H01G511800
- Horvu_MOREX_2H01G512500
- Horvu_MOREX_2H01G689500
- Horvu_MOREX_3H01G498900
- Horvu_MOREX_3H01G499000
- Horvu_MOREX_3H01G566200
- Horvu_MOREX_3H01G566300
- Horvu_MOREX_4H01G116900
- Horvu_MOREX_5H01G177500
- Horvu_MOREX_5H01G208400
- Horvu_MOREX_6H01G440500
- Horvu_MOREX_6H01G440900
- Horvu_MOREX_7H01G215600
- Horvu_MOREX_7H01G224700
- Horvu_MOREX_7H01G515400
- Horvu_MOREX_7H01G515700

Solute transport > carrier-mediated transport > APC superfamily > AAAP family > amino acid transporter (LHT) (8):
- Horvu_MOREX_7H01G425700
- Horvu_MOREX_7H01G177000
- Horvu_MOREX_5H01G144700
- Horvu_MOREX_2H01G482400
- Horvu_MOREX_7H01G425500
- Horvu_MOREX_2H01G771200
- Horvu_MOREX_1H01G077000
- Horvu_MOREX_2H01G585900

Solute transport > carrier-mediated transport > APC superfamily > AAAP family > proline transporter (ProT) (3):
- Horvu_MOREX_2H01G389800
- Horvu_MOREX_3H01G571500
- Horvu_MOREX_4H01G178900

Solute transport > carrier-mediated transport > APC superfamily > AAAP family > amino acid transporter (ANT) (6):
- Horvu_MOREX_2H01G584200
- Horvu_MOREX_5H01G297500
- Horvu_MOREX_2H01G409400
- Horvu_MOREX_6H01G386000
- Horvu_MOREX_5H01G667200
- Horvu_MOREX_5H01G667100

Solute transport > carrier-mediated transport > APC superfamily > AAAP family > auxin transporter (AUX/LAX) (5):
Horvu_MOREX_1H01G108600, Horvu_MOREX_1H01G471100, Horvu_MOREX_3H01G520900, Horvu_MOREX_4H01G133000, Horvu_MOREX_4H01G355500

Solute transport > carrier-mediated transport > APC superfamily > AAAP family > gamma-aminobutyric acid transporter (GAT) (4):
- Horvu_MOREX_1H01G601700
- Horvu_MOREX_3H01G519900
- Horvu_MOREX_3H01G326800
- Horvu_MOREX_1H01G601600

Solute transport > carrier-mediated transport > APC superfamily > AAAP family > solute transporter (AAAP) (19):
Horvu_MOREX_4H01G052700, Horvu_MOREX_4H01G465200, Horvu_MOREX_2H01G480900, Horvu_MOREX_2H01G481200, Horvu_MOREX_7H01G693600, Horvu_MOREX_7H01G253300, Horvu_MOREX_2H01G051900, Horvu_MOREX_6H01G527200, Horvu_MOREX_3H01G546500, Horvu_MOREX_4H01G151500, Horvu_MOREX_2H01G481400, Horvu_MOREX_7H01G546900, Horvu_MOREX_5H01G129200, Horvu_MOREX_7H01G215500, Horvu_MOREX_2H01G412700, Horvu_MOREX_2H01G450900, Horvu_MOREX_6H01G444800, Horvu_MOREX_6H01G231600, Horvu_MOREX_4H01G079200

Identifier: 24.2.3.4
Parent bin: Solute transport > carrier-mediated transport > APC superfamily
Child terms with annotated genes: Solute transport > carrier-mediated transport > APC superfamily > AAAP family > amino acid transporter (AAP) (19); Solute transport > carrier-mediated transport > APC superfamily > AAAP family > amino acid transporter (LHT) (8); Solute transport > carrier-mediated transport > APC superfamily > AAAP family > proline transporter (ProT) (3); Solute transport > carrier-mediated transport > APC superfamily > AAAP family > amino acid transporter (ANT) (6); Solute transport > carrier-mediated transport > APC superfamily > AAAP family > auxin transporter (AUX/LAX) (5); Solute transport > carrier-mediated transport > APC superfamily > AAAP family > gamma-aminobutyric acid transporter (GAT) (4); Solute transport > carrier-mediated transport > APC superfamily > AAAP family > solute transporter (AAAP) (19)
